# Fatty acid degradation - Pedobacter heparinus
KEGG pathway phe00071
Organism: Pedobacter heparinus (Prokaryotes > Bacteria > Bacteroidota > Pedobacter)
Projected from a reference pathway through KEGG orthologs, so not all of it need apply to this organism.
Class: Metabolism > Lipid metabolism

## Reactions
(S)-3-Hydroxyhexadecanoyl-CoA <=> 3-Oxopalmitoyl-CoA. (S)-3-Hydroxyhexadecanoyl-CoA + NAD+ <=> 3-Oxopalmitoyl-CoA + NADH + H+ (R04737, EC 1.1.1.35). Catalysed by 3-hydroxyacyl-CoA dehydrogenase: Phep_3724.
3-Oxopalmitoyl-CoA <=> Tetradecanoyl-CoA + Acetyl-CoA. Tetradecanoyl-CoA + Acetyl-CoA <=> CoA + 3-Oxopalmitoyl-CoA (R03991, EC 2.3.1.16). Catalysed by acetyl-CoA acyltransferase: Phep_3723.
(S)-3-Hydroxytetradecanoyl-CoA <=> 3-Oxotetradecanoyl-CoA. (S)-3-Hydroxytetradecanoyl-CoA + NAD+ <=> 3-Oxotetradecanoyl-CoA + NADH (R04739, EC 1.1.1.35). Catalysed by 3-hydroxyacyl-CoA dehydrogenase: Phep_3724.
3-Oxotetradecanoyl-CoA <=> Lauroyl-CoA + Acetyl-CoA. Lauroyl-CoA + Acetyl-CoA <=> CoA + 3-Oxotetradecanoyl-CoA (R03858, EC 2.3.1.16). Catalysed by acetyl-CoA acyltransferase: Phep_3723.
(S)-3-Hydroxydodecanoyl-CoA <=> 3-Oxododecanoyl-CoA. (S)-3-Hydroxydodecanoyl-CoA + NAD+ <=> 3-Oxododecanoyl-CoA + NADH + H+ (R04741, EC 1.1.1.35). Catalysed by 3-hydroxyacyl-CoA dehydrogenase: Phep_3724.
3-Oxododecanoyl-CoA <=> Decanoyl-CoA + Acetyl-CoA. Decanoyl-CoA + Acetyl-CoA <=> CoA + 3-Oxododecanoyl-CoA (R04742, EC 2.3.1.16). Catalysed by acetyl-CoA acyltransferase: Phep_3723.
(S)-Hydroxydecanoyl-CoA <=> 3-Oxodecanoyl-CoA. (S)-Hydroxydecanoyl-CoA + NAD+ <=> 3-Oxodecanoyl-CoA + NADH + H+ (R04743, EC 1.1.1.35). Catalysed by 3-hydroxyacyl-CoA dehydrogenase: Phep_3724.
3-Oxodecanoyl-CoA <=> Octanoyl-CoA + Acetyl-CoA. Octanoyl-CoA + Acetyl-CoA <=> CoA + 3-Oxodecanoyl-CoA (R03778, EC 2.3.1.16). Catalysed by acetyl-CoA acyltransferase: Phep_3723.
(S)-3-Hydroxyoctanoyl-CoA <=> 3-Oxooctanoyl-CoA. (S)-3-Hydroxyoctanoyl-CoA + NAD+ <=> 3-Oxooctanoyl-CoA + NADH + H+ (R04745, EC 1.1.1.35). Catalysed by 3-hydroxyacyl-CoA dehydrogenase: Phep_3724.
3-Oxooctanoyl-CoA <=> Hexanoyl-CoA + Acetyl-CoA. Hexanoyl-CoA + Acetyl-CoA <=> CoA + 3-Oxooctanoyl-CoA (R04747, EC 2.3.1.16). Catalysed by acetyl-CoA acyltransferase: Phep_3723.
(S)-Hydroxyhexanoyl-CoA <=> 3-Oxohexanoyl-CoA. (S)-Hydroxyhexanoyl-CoA + NAD+ <=> 3-Oxohexanoyl-CoA + NADH + H+ (R04748, EC 1.1.1.35). Catalysed by 3-hydroxyacyl-CoA dehydrogenase: Phep_3724.
3-Oxohexanoyl-CoA <=> Butanoyl-CoA + Acetyl-CoA. Acetyl-CoA + Butanoyl-CoA <=> CoA + 3-Oxohexanoyl-CoA (R01177, EC 2.3.1.16, 2.3.1.9). Catalysed by acetyl-CoA C-acetyltransferase: Phep_2901; acetyl-CoA acyltransferase: Phep_3723.
(S)-3-Hydroxybutanoyl-CoA <=> Acetoacetyl-CoA. (S)-3-Hydroxybutanoyl-CoA + NAD+ <=> Acetoacetyl-CoA + NADH + H+ (R01975, EC 1.1.1.35). Catalysed by 3-hydroxyacyl-CoA dehydrogenase: Phep_3724.
Acetoacetyl-CoA <=> Acetyl-CoA. 2 Acetyl-CoA <=> CoA + Acetoacetyl-CoA (R00238, EC 2.3.1.16, 2.3.1.9). Catalysed by acetyl-CoA C-acetyltransferase: Phep_2901; acetyl-CoA acyltransferase: Phep_3723.
Hexadecanoic acid <=> Palmitoyl-CoA. ATP + Hexadecanoic acid + CoA <=> AMP + Palmitoyl-CoA + Diphosphate (R01280, EC 6.2.1.3). Catalysed by long-chain-fatty-acid---CoA ligase: Phep_1560, Phep_3732.
Glutaryl-CoA => Crotonoyl-CoA. Glutaryl-CoA + FAD <=> FADH2 + Crotonoyl-CoA + CO2 (R02487, EC 1.3.8.6). Catalysed by glutaryl-CoA dehydrogenase: Phep_1209, Phep_2329.
cis,cis-3,6-Dodecadienoyl-CoA <=> trans,cis-Lauro-2,6-dienoyl-CoA (R04756, EC 5.3.3.8). Catalysed by Delta3-Delta2-enoyl-CoA isomerase: Phep_0225.
Aldehyde <=> Fatty acid. Aldehyde + NAD+ + H2O <=> Fatty acid + NADH + H+ (R00631, EC 1.2.1.3). Catalysed by aldehyde dehydrogenase (NAD+): Phep_4268.

## Compounds on the reference map, across all species
CoA; Acetyl-CoA; Aldehyde; Butanoyl-CoA; Palmitoyl-CoA; Fatty acid; Primary alcohol; Acyl-carrier protein; Hexadecanoic acid; Acetoacetyl-CoA; Reduced rubredoxin; Oxidized rubredoxin; Glutarate; Hexadecanal; Glutaryl-CoA; Long-chain fatty acid; 1-Hexadecanol; Crotonoyl-CoA; (S)-3-Hydroxybutanoyl-CoA; Alkane; Lauroyl-CoA; Octanoyl-CoA; Tetradecanoyl-CoA; L-Palmitoylcarnitine; 2-trans-Dodecenoyl-CoA; omega-Hydroxy fatty acid; (R)-3-Hydroxybutanoyl-CoA; alpha-Hydroxy fatty acid; (S)-3-Hydroxyhexadecanoyl-CoA; 3-Oxopalmitoyl-CoA; (S)-3-Hydroxytetradecanoyl-CoA; 3-Oxotetradecanoyl-CoA; (S)-3-Hydroxydodecanoyl-CoA; 3-Oxododecanoyl-CoA; (S)-Hydroxydecanoyl-CoA; 3-Oxodecanoyl-CoA; (S)-3-Hydroxyoctanoyl-CoA; 3-Oxooctanoyl-CoA; (S)-Hydroxyhexanoyl-CoA; 3-Oxohexanoyl-CoA; Hexanoyl-CoA; trans-Hex-2-enoyl-CoA; trans-Hexadec-2-enoyl-CoA; trans-Tetradec-2-enoyl-CoA; Decanoyl-CoA; trans-Dec-2-enoyl-CoA; trans-Oct-2-enoyl-CoA; trans,cis-Lauro-2,6-dienoyl-CoA; cis,cis-3,6-Dodecadienoyl-CoA; Long-chain acyl-[acyl-carrier protein]

## Modules complete in this genome
beta-Oxidation, acyl-CoA synthesis (M00086)

## Related pathways
Citrate cycle (TCA cycle); Fatty acid biosynthesis; Glycerolipid metabolism; Glyoxylate and dicarboxylate metabolism; Butanoate metabolism
